Organism: Winogradskyella jejuensis. Proteins placed by automatic annotation (unreviewed entries).

Sub-pathway: FAD from FMN
Step 1 of 1: FAD synthase (EC 2.7.7.2); riboflavin kinase (EC 2.7.1.26). Genes: SAMN05444148_1236 (A0A1M5NL53)
  FMN + ATP + H(+) = FAD + diphosphate [RHEA:17237]
  riboflavin + ATP = FMN + ADP + H(+) [RHEA:14357]

Pathway: FAD biosynthesis (cofactor biosynthesis) in Winogradskyella jejuensis.
